# Carbon fixation pathways in prokaryotes - Cupriavidus pauculus
KEGG pathway cpau00720
Organism: Cupriavidus pauculus (Prokaryotes > Bacteria > Betaproteobacteria > Cupriavidus)
The steps and any description are KEGG's general ones. This genome's genes are matched to them by orthology.
Class: Metabolism > Energy metabolism

Carbon fixation is an important pathway for autotrophs living in various environments. Plants and cyanobacteria fix CO2 as organic compounds using solar energy mainly by the reductive pentose phosphate cycle (also called Calvin cycle, Calvin-Benson cycle, or Calvin-Benson-Bassham cycle). There are, at least, five additional carbon fixation pathways known to exist in autotrophic bacteria and archaea, which differ in reducing compounds, energy source, and oxygen sensitivity of enzymes. (i) The reductive citric acid cycle (Arnon-Buchanan cycle) is found in microaerophiles and anaerobes, such as green sulfur bacteria. In one complete turn of this cycle, four molecules of CO2 are fixed by the enzymes that are sensitive to oxygen, resulting in the production of one molecule of oxaloacetate, which is itself an intermediate of the cycle. (ii) The reductive acetyl-CoA pathway (Wood-Ljungdahl pathway) is found in strictly anaerobic bacteria and archaea (Proteobacteria, Planctomycetes, Spirochaetes, and Euryarchaeota), some of which are methane-forming. A bifunctional enzyme, carbon monoxide dehydrogenase/acetyl-CoA synthase, catalyzes the reactions from CO2 to CO and from CO2 to a methyl group, and then to generate acetyl-CoA. (iii) The 3-hydroxypropionate bicycle is found in some green non-sulphur bacteria of the family Chloroflexaceae. In one complete turn of this bicycle, three molecules of bicarbonate are converted into one molecule of pyruvate. In addition, this bicycle provides the secondary benefit of useful intermediates for biosynthesis: acetyl-CoA, glyoxylate, and succinyl-CoA. (iv) The hydroxypropionate-hydroxybutyrate cycle is found in aerobic Crenarchaeota, Acidianus, Metallosphaera, and Sulfolobales. Some of the intermediates and the carboxylation reactions are the same as in the 3-hydroxypropionate bicycle. One complete turn of this cycle generates two molecules of acetyl-CoA, one of which is reutilized in the the cycle and the other is removed for cell material biosynthesis. (v) The dicarboxylate-hydroxybutyrate cycle was named after its intermediates: succinate (a kind of dicarboxylate) and hydroxybutyrate. This cycle has been found only in Ignicoccus hospitals, a strictly anaerobic hyperthermophilic archaea. Recent genome study suggests that this cycle may exist in Desulfurococcales (to which Ignicoccus belongs) and Thermoproteales (a taxon close to the origin of archaea). The first half of the cycle, from acetyl-CoA to succinate-CoA, corresponds to the reductive citric acid cycle and the latter half of the cycle, from succinate-CoA to two molecules of acetyl-CoA, corresponds to the hydroxypropionate-hydroxybutyrate cycle.

Phosphate acetyltransferase-acetate kinase pathway, acetyl-CoA => acetate (module M00579, complete in this genome):
Step 1: Acetyl-CoA <=> Acetyl phosphate. Acetyl-CoA + Orthophosphate <=> CoA + Acetyl phosphate (R00230, EC 2.3.1.8). Catalysed by phosphate acetyltransferase: EHF44_02580.
Step 2: Acetyl phosphate <=> Acetate. ATP + Acetate <=> ADP + Acetyl phosphate (R00315, EC 2.7.2.1). Catalysed by acetate kinase: EHF44_02585.

Reductive citrate cycle (Arnon-Buchanan cycle) (module M00173, partly present):
Step 1: Acetyl-CoA => Pyruvate. Reaction R01196 or R10866. No gene is listed for this step.
Step 2: Pyruvate => Phosphoenolpyruvate. ATP + Pyruvate + H2O <=> AMP + Phosphoenolpyruvate + Orthophosphate (R00199, EC 2.7.9.2). Catalysed by pyruvate, water dikinase: EHF44_13235.
Step 3: Phosphoenolpyruvate => Oxaloacetate. Orthophosphate + Oxaloacetate <=> H2O + Phosphoenolpyruvate + CO2 (R00345, EC 4.1.1.31). Catalysed by phosphoenolpyruvate carboxylase: EHF44_09115.
Step 4: Oxaloacetate => (S)-Malate. (S)-Malate + NAD+ <=> Oxaloacetate + NADH + H+ (R00342, EC 1.1.1.37). Catalysed by malate dehydrogenase: EHF44_10925.
Step 5: (S)-Malate <=> Fumarate. (S)-Malate <=> Fumarate + H2O (R01082, EC 4.2.1.2). Catalysed by fumarate hydratase, class I: EHF44_11405; fumarate hydratase, class II: fumC (EHF44_21580).
Step 6: Fumarate <=> Succinate. Quinone + Succinate <=> Hydroquinone + Fumarate (R02164, EC 1.3.5.1). Catalysed by succinate dehydrogenase flavoprotein subunit: EHF44_10945; succinate dehydrogenase iron-sulfur subunit: EHF44_10950; succinate dehydrogenase cytochrome b subunit: sdhC (EHF44_10935); succinate dehydrogenase membrane anchor subunit: sdhD (EHF44_10940).
Step 7: Succinate => Succinyl-CoA. ATP + Succinate + CoA <=> ADP + Orthophosphate + Succinyl-CoA (R00405, EC 6.2.1.5). Catalysed by succinyl-CoA synthetase alpha subunit: sucD (EHF44_03055), sucD (EHF44_18770); succinyl-CoA synthetase beta subunit: EHF44_03050, EHF44_18765.
Step 8: Succinyl-CoA => 2-Oxoglutarate. Reaction R01197. No gene is listed for this step.
Step 9: 2-Oxoglutarate => Isocitrate. Isocitrate + NADP+ <=> 2-Oxoglutarate + CO2 + NADPH + H+ (R00267, EC 1.1.1.42). Catalysed by isocitrate dehydrogenase: EHF44_08575, EHF44_22915.
Step 10: Isocitrate => cis-Aconitate. Isocitrate <=> cis-Aconitate + H2O (R01900, EC 4.2.1.3). Catalysed by aconitate hydratase: acnA (EHF44_10910); aconitate hydratase 2 / 2-methylisocitrate dehydratase: acnB (EHF44_23505).
Step 11: cis-Aconitate => Citrate. Citrate <=> cis-Aconitate + H2O (R01325, EC 4.2.1.3). Catalysed by aconitate hydratase: acnA; aconitate hydratase 2 / 2-methylisocitrate dehydratase: acnB.
Step 12: Citrate => (3S)-Citryl-CoA. Reaction R01322. No gene is listed for this step.
Step 13: (3S)-Citryl-CoA => Oxaloacetate + Acetyl-CoA. Reaction R00354. No gene is listed for this step.

Further reactions:
  Acetyl-CoA => Malonyl-CoA. ATP + Acetyl-CoA + HCO3- <=> ADP + Orthophosphate + Malonyl-CoA (R00742, EC 6.4.1.2). Catalysed by acetyl-CoA carboxylase, biotin carboxylase subunit: accC (EHF44_08040); acetyl-CoA carboxylase carboxyl transferase subunit alpha: EHF44_16535; acetyl-CoA carboxylase carboxyl transferase subunit beta: EHF44_11045; acetyl-CoA carboxylase biotin carboxyl carrier protein: EHF44_08045.
  3-Methylfumaryl-CoA => (3S)-Citramalyl-CoA. 3-Methylfumaryl-CoA + H2O <=> (3S)-Citramalyl-CoA (R09282, EC 4.2.1.153). Catalysed by 3-methylfumaryl-CoA hydratase: EHF44_20345.
  Acetoacetyl-CoA => Acetyl-CoA. 2 Acetyl-CoA <=> CoA + Acetoacetyl-CoA (R00238, EC 2.3.1.9). Catalysed by acetyl-CoA C-acetyltransferase: EHF44_04880, EHF44_15240, EHF44_15260, EHF44_19380.
  10-Formyltetrahydrofolate => 5,10-Methenyltetrahydrofolate. 5,10-Methenyltetrahydrofolate + H2O <=> 10-Formyltetrahydrofolate + H+ (R01655, EC 3.5.4.9). Catalysed by methylenetetrahydrofolate dehydrogenase (NADP+) / methenyltetrahydrofolate cyclohydrolase: folD (EHF44_15545).
  5,10-Methenyltetrahydrofolate => 5,10-Methylenetetrahydrofolate. 5,10-Methylenetetrahydrofolate + NADP+ <=> 5,10-Methenyltetrahydrofolate + NADPH (R01220, EC 1.5.1.5). Catalysed by methylenetetrahydrofolate dehydrogenase (NADP+) / methenyltetrahydrofolate cyclohydrolase: folD.
  5,10-Methylenetetrahydrofolate => 5-Methyltetrahydrofolate. 5-Methyltetrahydrofolate + NAD+ <=> 5,10-Methylenetetrahydrofolate + NADH + H+ (R07168, EC 1.5.1.54). Catalysed by methylenetetrahydrofolate reductase (NADH): metF (EHF44_04540).
  Acetate => Acetyl-CoA. ATP + Acetate + CoA <=> AMP + Diphosphate + Acetyl-CoA (R00235, EC 6.2.1.1). Catalysed by acetyl-CoA synthetase: acs (EHF44_11415), EHF44_17080.

Compounds on the reference map, across all species:
CO2; Pyruvate; Acetyl-CoA; 2-Oxoglutarate; Acetate; Oxaloacetate; Succinate; Glyoxylate; Formate; Phosphoenolpyruvate; Malonyl-CoA; Succinyl-CoA; Propanoyl-CoA; Tetrahydrofolate; Fumarate; 5,10-Methylenetetrahydrofolate; (S)-Malate; Citrate; 3-Oxopropanoate; Acetyl phosphate; Succinate semialdehyde; 10-Formyltetrahydrofolate; CO; HCO3-; Isocitrate; Acetoacetyl-CoA; cis-Aconitate; 5-Methyltetrahydrofolate; 5,10-Methenyltetrahydrofolate; (3S)-Citryl-CoA; (S)-Methylmalonyl-CoA; Crotonoyl-CoA; Propenoyl-CoA; 4-Hydroxybutanoic acid; (3S)-Citramalyl-CoA; 3-Hydroxypropanoate; (S)-3-Hydroxybutanoyl-CoA; (R)-Methylmalonyl-CoA; L-Malyl-CoA; 3-Hydroxypropionyl-CoA; L-erythro-3-Methylmalyl-CoA; 2-Methylfumaryl-CoA; 4-Hydroxybutyryl-CoA; 3-Methylfumaryl-CoA

Modules complete in this genome:
  Phosphate acetyltransferase-acetate kinase pathway, acetyl-CoA => acetate (M00579)

Related pathways:
  Carbon fixation by Calvin cycle
